L-cysteine biosynthesis in Janthinobacterium violaceinigrum

Class: Amino-acid biosynthesis. Proteins placed by automatic annotation (unreviewed entries).

Sub-pathway: L-cysteine from L-serine
Step 2 of 2: cysteine synthase (EC 2.5.1.47). Genes: cysM (GCN75_20375, A0A6I1HWM3), cysK (GCN75_21565, A0A6I1I2Y9)
  O-acetyl-L-serine + hydrogen sulfide = L-cysteine + acetate [RHEA:14829]
